A KEGG organism pathway
Organism: Solanum stenotomum (Eukaryotes > Plants > Eudicots > Nightshade family)
Projected from a reference pathway through KEGG orthologs, so not all of it need apply to this organism.

Reaction sequence 1
1) 1-Phosphatidyl-D-myo-inositol => (GlcNAc)1 (Ino-P)1. UDP-N-acetyl-D-glucosamine + 1-Phosphatidyl-D-myo-inositol <=> UDP + G00143 (R05916, EC 2.4.1.198). Catalysed by phosphatidylinositol N-acetylglucosaminyltransferase subunit A: 125842403; phosphatidylinositol N-acetylglucosaminyltransferase subunit H: 125849341; phosphatidylinositol N-acetylglucosaminyltransferase subunit C: 125848509; phosphatidylinositol N-acetylglucosaminyltransferase subunit Q: 125856689; phosphatidylinositol N-acetylglucosaminyltransferase subunit P: 125852731; dolichol phosphate-mannose biosynthesis regulatory protein: 125841755, 125850050, 125860612, 125875097.
2) (GlcNAc)1 (Ino-P)1 => (GlcN)1 (Ino-P)1. G00143 + H2O <=> G00144 + Acetate (R05917, EC 3.5.1.89). Catalysed by N-acetylglucosaminylphosphatidylinositol deacetylase: 125842224, 125844851.
3) (GlcN)1 (Ino-P)1 => (GlcN)1 (Ino(acyl)-P)1. G00144 + Palmitoyl-CoA <=> G00145 + CoA (R05918, EC 2.3.-.-). Catalysed by glucosaminylphosphatidylinositol acyltransferase: 125843124.
4) (GlcN)1 (Ino(acyl)-P)1 => (GlcN)1 (Ino(acyl)-P)1 (Man)1. Dolichyl phosphate D-mannose + G00145 <=> Dolichyl phosphate + G00146 (R05919, EC 2.4.1.-). Catalysed by GPI mannosyltransferase 1 subunit M: 125847881; GPI mannosyltransferase 1 subunit X: 125841375.
5) (GlcN)1 (Ino(acyl)-P)1 (Man)1 <=> (GlcN)1 (Ino(acyl)-P)1 (Man)2. G00146 + Dolichyl phosphate D-mannose <=> G13128 + Dolichyl phosphate (R12350, EC 2.4.1.-). Catalysed by GPI mannosyltransferase 2: 125847293.
6) (GlcN)1 (Ino(acyl)-P)1 (Man)2 <=> (GlcN)1 (Ino(acyl)-P)1 (Man)2 (EtN)1 (P)1. G13128 + Phosphatidylethanolamine <=> G00148 + 1,2-Diacyl-sn-glycerol (R12351, EC 2.7.-.-). Catalysed by GPI ethanolamine phosphate transferase 1: 125847858.
7) (GlcN)1 (Ino(acyl)-P)1 (Man)2 (EtN)1 (P)1 => (GlcN)1 (Ino(acyl)-P)1 (Man)3 (EtN)1 (P)1. Dolichyl phosphate D-mannose + G00148 <=> Dolichyl phosphate + G00149 (R05922, EC 2.4.1.-). Catalysed by GPI mannosyltransferase 3: 125876048.
8) (GlcN)1 (Ino(acyl)-P)1 (Man)3 (EtN)1 (P)1 => (GlcN)1 (Ino(acyl)-P)1 (Man)3 (EtN)2 (P)2. Phosphatidylethanolamine + G00149 <=> 1,2-Diacyl-sn-glycerol + G13044 (R08107, EC 2.7.-.-). Catalysed by GPI ethanolamine phosphate transferase 2/3 subunit F: 125859300, 125862327; GPI ethanolamine phosphate transferase 3 subunit O: 125875933.
9) (GlcN)1 (Ino(acyl)-P)1 (Man)3 (EtN)2 (P)2 => (GlcN)1 (Ino(acyl)-P)1 (Man)3 (EtN)3 (P)3. Phosphatidylethanolamine + G13044 <=> 1,2-Diacyl-sn-glycerol + G13152 (R12702, EC 2.7.-.-). Catalysed by GPI ethanolamine phosphate transferase 2/3 subunit F: 125859300, 125862327; ethanolamine phosphate transferase 2 subunit G: 125844522.

Reaction sequence 2 (genes listed for only part of it)
1) C22970 => C22971. C22970 + H2O <=> C22971 + Hexadecanoic acid (R13398, EC 3.-.-.-). Catalysed by GPI inositol-deacylase: 125847215.
2) C22971 => C22963. C22971 + H2O <=> C22963 + Ethanolamine phosphate (R13399, EC 3.1.-.-). Catalysed by ethanolamine phosphate phosphodiesterase: 125861814.
3) C22963 => C22964. C22963 + H2O <=> C22964 + Unsaturated fatty acid (R13394, EC 3.1.1.-). Catalysed by post-GPI attachment to proteins factor 3: 125843892, 125861015, 125861017, 125867473, 125874757.
4) C22964 => C22965. Reaction R13396. No gene is listed for this step.

Further reactions
* (GlcN)1 (Ino(acyl)-P)1 (Man)4 (EtN)1 (P)1 + Phosphatidylethanolamine => (GlcN)1 (Ino(acyl)-P)1 (Man)4 (EtN)2 (P)2. Phosphatidylethanolamine + G00140 <=> 1,2-Diacyl-sn-glycerol + G00141 (R05923, EC 2.7.-.-). Catalysed by GPI ethanolamine phosphate transferase 2/3 subunit F: 125859300, 125862327; GPI ethanolamine phosphate transferase 3 subunit O: 125875933.
* (GlcN)1 (Ino(acyl)-P)1 (Man)4 (EtN)2 (P)2 + Phosphatidylethanolamine => (GlcN)1 (Ino(acyl)-P)1 (Man)4 (EtN)3 (P)3. Phosphatidylethanolamine + G00141 <=> 1,2-Diacyl-sn-glycerol + G00151 (R05924, EC 2.7.-.-). Catalysed by GPI ethanolamine phosphate transferase 2/3 subunit F: 125859300, 125862327; ethanolamine phosphate transferase 2 subunit G: 125844522.
* C22972 => Hexadecanoic acid + C22966. C22972 + H2O <=> C22966 + Hexadecanoic acid (R12687, EC 3.-.-.-). Catalysed by GPI inositol-deacylase: 125847215.
* C22966 => C22967. C22966 + H2O <=> C22967 + Unsaturated fatty acid (R13395, EC 3.1.1.-). Catalysed by post-GPI attachment to proteins factor 3: 125843892, 125861015, 125861017, 125867473, 125874757.
* Cerotoyl-CoA + C22967 => C22968. C22967 + Cerotoyl-CoA <=> C22968 + CoA (R13397). Catalysed by membrane-bound O-acyltransferase GUP1_2: 125855591.

Other genes on the map
* 125841853: GPI-anchor transamidase subunit U [K05293]
* 125848982: GPI-anchor transamidase subunit GAA1 [K05289]
* 125865457: GPI-anchor transamidase subunit K [K05290]
* 125870257: GPI-anchor transamidase subunit T [K05292]
* 125870964: GPI-anchor transamidase subunit S [K05291]

Compounds on the reference map, across all species
Palmitoyl-CoA; Hexadecanoic acid; Ethanolamine phosphate; Phosphatidylethanolamine; Stearoyl-CoA; 1-Phosphatidyl-D-myo-inositol; Cerotoyl-CoA; C22963; C22964; C22965; C22966; C22967; C22968; C22970; C22971; C22972; (GlcN)1 (Ino(acyl)-P)1 (Man)4 (EtN)1 (P)1; (GlcN)1 (Ino(acyl)-P)1 (Man)4 (EtN)2 (P)2; (GlcN)1 (Ino(acyl)-P)1 (Man)4 (EtN)3 (P)3 (protein)1; (GlcNAc)1 (Ino-P)1; (GlcN)1 (Ino-P)1; (GlcN)1 (Ino(acyl)-P)1; (GlcN)1 (Ino(acyl)-P)1 (Man)1; (GlcN)1 (Ino(acyl)-P)1 (Man)2 (EtN)1 (P)1; (GlcN)1 (Ino(acyl)-P)1 (Man)3 (EtN)1 (P)1; (GlcN)1 (Ino(acyl)-P)1 (Man)4 (EtN)3 (P)3; UDP-N-acetyl-D-glucosamine; Dolichyl phosphate D-mannose; 6-(alpha-D-glucosaminyl)-1D-myo-inositol; (GlcN)1 (Ino(acyl)-P)1 (Man)3 (EtN)2 (P)2; (GlcN)1 (Man)3 (EtN)2 (P)2 (protein)1 (Ino-P)1; (GlcN)1 (Ino(acyl)-P)1 (Man)2; (GlcN)1 (Ino(acyl)-P)1 (Man)3 (EtN)3 (P)3 (protein)1; (GlcN)1 (Man)3 (EtN)3 (P)3 (protein)1 (Ino-P)1; (GlcN)1 (Ino(acyl)-P)1 (Man)3 (EtN)3 (P)3; (GalNAc)1 (GlcN)1 (Man)3 (EtN)2 (P)2 (protein)1 (Ino-P)1; (Gal)1 (GalNAc)1 (GlcN)1 (Man)3 (EtN)2 (P)2 (protein)1 (Ino-P)1; (Gal)1 (GalNAc)1 (GlcN)1 (Man)3 (Neu5Ac)1 (EtN)2 (P)2 (protein)1 (Ino-P)1; (GlcN)1 (Man)4 (EtN)3 (P)3 (protein)1 (Ino-P)1; (GlcN)1 (Man)4 (EtN)3 (P)3 (protein)1 (Cer)1 (Ino-P)1; (GlcN)1 (Man)4 (EtN)2 (P)2 (protein)1 (Cer)1 (Ino-P)1; (GlcN)1 (Man)4 (EtN)1 (P)1 (protein)1 (Cer)1 (Ino-P)1; (GlcN)1 (Man)5 (EtN)1 (P)1 (protein)1 (Cer)1 (Ino-P)1; (GlcN)1 (Man)4 (EtN)2 (P)2 (protein)1 (Ino-P)1; (GlcN)1 (Man)4 (EtN)1 (P)1 (protein)1 (Ino-P)1

Name of this pathway: Glycosylphosphatidylinositol (GPI)-anchor biosynthesis - Solanum stenotomum
KEGG pathway sstn00563
Class: Metabolism > Glycan biosynthesis and metabolism

Cell surface proteins can be attached to the cell membrane via the glycolipid structure called glycosylphosphatidylinositol (GPI) anchor. Hundreds of GPI-anchored proteins have been identified in many eukaryotes ranging from protozoa and fungi to mammals. All protein-linked GPI anchors share a common core structure, characterized by the substructure Man (a1-4) GlcN (a1-6) myo-inositol-1P-lipid. Biosynthesis of GPI anchors proceeds in three stages: (i) preassembly of a GPI precursor in the ER membrane, (ii) attachment of the GPI to the C-terminus of a newly synthesized protein in the lumen of the ER, and (iii) lipid remodeling and/or carbohydrate side-chain modifications in the ER and the Golgi. Defects of GPI anchor biosynthesis gene result in a genetic disorder, paroxysmal nocturnal hemoglobinuria.

Related pathways
* N-Glycan biosynthesis; Glycerophospholipid metabolism
